DTTP biosynthesis in Halobacillus mangrovi

Class: Pyrimidine metabolism. Proteins placed by automatic annotation (unreviewed entries).

Member: thymidylate synthase (EC 2.1.1.45). Genes: thyA (HM131_10850, A0A1W5ZVJ5)
  dUMP + (6R)-5,10-methylene-5,6,7,8-tetrahydrofolate = 7,8-dihydrofolate + dTMP [RHEA:12104]
